Vitamin B2 metabolism in Bifidobacterium dentium Bd1
Subsystem of AGORA2 Bifidobacterium dentium Bd1, a genome-scale metabolic model of Bifidobacterium dentium Bd1, version 2.01. It holds 5 reactions and 5 genes.

reaction | equation | compartment | EC | gene rule | PMID
FERO: Ferroxidase | 4 Fe2+ + 4 proton + O2 → 4 Fe3+ + 2 Water | cytosol | 1.16.3.1 | BDP_RS00100 | -
GTPDPK: GTP diphosphokinase | ATP + GTP → AMP + Guanosine 3-diphosphate 5-triphosphate + proton | cytosol | 2.7.6.5 | BDP_RS06775 or BDP_RS06935 | -
NTD5_a: 5-Nucleotidase (dTMP) | Water + NMN → hydrogenphosphate + N-Ribosylnicotinamide | cytosol | 3.1.3.35, 3.1.3.5, 3.1.3.89 | WP_033489015.1 | -
RBFK: Riboflavin Kinase | ATP + Riboflavin → ADP + FMN + proton | cytosol | 2.7.1.26 | 401473.3.450_19_17.peg | -
FMNAT: FMN Adenylyltransferase | ATP + FMN + proton → Flavin adenine dinucleotide oxidized + Diphosphate | cytosol | 2.7.7.2 | 401473.3.450_19_17.peg | -

Genes: BDP_RS00100, 401473.3.450_19_17.peg, BDP_RS06775, BDP_RS06935, WP_033489015.1